# Citrate cycle (TCA cycle) - Staphylococcus sp. AntiMn-1
KEGG pathway stap00020
Organism: Staphylococcus sp. AntiMn-1 (Prokaryotes > Bacteria > Bacilli > Staphylococcus)
Derived from the reference map by orthology, which does not show that the pathway is active here.
Class: Metabolism > Carbohydrate metabolism

The citrate cycle (TCA cycle, Krebs cycle) is an important aerobic pathway for the final steps of the oxidation of carbohydrates and fatty acids. The cycle starts with acetyl-CoA, the activated form of acetate, derived from glycolysis and pyruvate oxidation for carbohydrates and from beta oxidation of fatty acids. The two-carbon acetyl group in acetyl-CoA is transferred to the four-carbon compound of oxaloacetate to form the six-carbon compound of citrate. In a series of reactions two carbons in citrate are oxidized to CO2 and the reaction pathway supplies NADH for use in the oxidative phosphorylation and other metabolic processes. The pathway also supplies important precursor metabolites including 2-oxoglutarate. At the end of the cycle the remaining four-carbon part is transformed back to oxaloacetate. According to the genome sequence data, many organisms seem to lack genes for the full cycle, but contain genes for specific segments.

Citrate cycle (TCA cycle, Krebs cycle) (module M00009, complete in this genome):
(1) Acetyl-CoA + Oxaloacetate <=> Citrate. Citrate + CoA <=> Acetyl-CoA + H2O + Oxaloacetate (R00351, EC 2.3.3.1, 2.3.3.5). Catalysed by citrate synthase: AOB58_253.
(2) Citrate <=> Isocitrate. Citrate <=> cis-Aconitate + H2O (R01325, EC 4.2.1.3). Catalysed by aconitate hydratase: AOB58_589. Then: Isocitrate <=> cis-Aconitate + H2O (R01900, EC 4.2.1.3). Catalysed by aconitate hydratase: AOB58_589. Alternatively: Citrate <=> Isocitrate (R01324, EC 4.2.1.3). Catalysed by aconitate hydratase: AOB58_589.
(3) Isocitrate => 2-Oxoglutarate. Isocitrate + NADP+ <=> Oxalosuccinate + NADPH + H+ (R01899, EC 1.1.1.42). Catalysed by isocitrate dehydrogenase: AOB58_254. Then: Oxalosuccinate <=> 2-Oxoglutarate + CO2 (R00268, EC 1.1.1.42). Catalysed by isocitrate dehydrogenase: AOB58_254. Alternatively: Isocitrate + NADP+ <=> 2-Oxoglutarate + CO2 + NADPH + H+ (R00267, EC 1.1.1.42). Catalysed by isocitrate dehydrogenase: AOB58_254.
(4) 2-Oxoglutarate + Enzyme N6-(lipoyl)lysine => [Dihydrolipoyllysine-residue succinyltransferase] S-succinyldihydrolipoyllysine. 2-Oxoglutarate + Thiamin diphosphate <=> 3-Carboxy-1-hydroxypropyl-ThPP + CO2 (R00621, EC 1.2.4.2). Catalysed by 2-oxoglutarate dehydrogenase E1 component: AOB58_510. Then: 3-Carboxy-1-hydroxypropyl-ThPP + Enzyme N6-(lipoyl)lysine <=> [Dihydrolipoyllysine-residue succinyltransferase] S-succinyldihydrolipoyllysine + Thiamin diphosphate (R03316, EC 1.2.4.2). Catalysed by 2-oxoglutarate dehydrogenase E1 component: AOB58_510. Alternatively: 2-Oxoglutarate + Enzyme N6-(lipoyl)lysine <=> [Dihydrolipoyllysine-residue succinyltransferase] S-succinyldihydrolipoyllysine + CO2 (R01700, EC 1.2.4.2). Catalysed by 2-oxoglutarate dehydrogenase E1 component: AOB58_510.
(5) [Dihydrolipoyllysine-residue succinyltransferase] S-succinyldihydrolipoyllysine <=> Succinyl-CoA + Enzyme N6-(dihydrolipoyl)lysine. Succinyl-CoA + Enzyme N6-(dihydrolipoyl)lysine <=> CoA + [Dihydrolipoyllysine-residue succinyltransferase] S-succinyldihydrolipoyllysine (R02570, EC 2.3.1.61). Catalysed by 2-oxoglutarate dehydrogenase E2 component (dihydrolipoamide succinyltransferase): AOB58_511.
(6) Enzyme N6-(dihydrolipoyl)lysine <=> Enzyme N6-(lipoyl)lysine. Enzyme N6-(dihydrolipoyl)lysine + NAD+ <=> Enzyme N6-(lipoyl)lysine + NADH + H+ (R07618, EC 1.8.1.4). Catalysed by dihydrolipoyl dehydrogenase: AOB58_424, AOB58_903.
* Alternative to steps 4-5: 2-Oxoglutarate <=> Succinyl-CoA. 2 Reduced ferredoxin + Succinyl-CoA + CO2 + 2 H+ <=> 2 Oxidized ferredoxin + 2-Oxoglutarate + CoA (R01197, EC 1.2.7.11, 1.2.7.3). Catalysed by 2-oxoglutarate/2-oxoacid ferredoxin oxidoreductase subunit alpha: AOB58_652; 2-oxoglutarate/2-oxoacid ferredoxin oxidoreductase subunit beta: AOB58_651.
(7) Succinyl-CoA <=> Succinate. ATP + Succinate + CoA <=> ADP + Orthophosphate + Succinyl-CoA (R00405, EC 6.2.1.5). Catalysed by succinyl-CoA synthetase alpha subunit: AOB58_698; succinyl-CoA synthetase beta subunit: AOB58_699.
(8) Succinate <=> Fumarate. Quinone + Succinate <=> Hydroquinone + Fumarate (R02164, EC 1.3.5.1). Catalysed by succinate dehydrogenase flavoprotein subunit: AOB58_859; succinate dehydrogenase iron-sulfur subunit: AOB58_858; succinate dehydrogenase cytochrome b subunit: AOB58_860.
(9) Fumarate <=> (S)-Malate. (S)-Malate <=> Fumarate + H2O (R01082, EC 4.2.1.2). Catalysed by fumarate hydratase, class II: AOB58_125.
(10) (S)-Malate => Oxaloacetate. (S)-Malate + NAD+ <=> Oxaloacetate + NADH + H+ (R00342, EC 1.1.1.37). Catalysed by malate dehydrogenase: AOB58_1236. Alternatively: (S)-Malate + Quinone <=> Oxaloacetate + Hydroquinone (R00361, EC 1.1.5.4). Catalysed by malate dehydrogenase (quinone): AOB58_1982, AOB58_2382.

Pyruvate oxidation, pyruvate => acetyl-CoA (module M00307, complete in this genome):
(1) Pyruvate + Thiamin diphosphate => 2-(alpha-Hydroxyethyl)thiamine diphosphate. Pyruvate + Thiamin diphosphate <=> 2-(alpha-Hydroxyethyl)thiamine diphosphate + CO2 (R00014, EC 1.2.4.1). Catalysed by pyruvate dehydrogenase E1 component subunit alpha: AOB58_906; pyruvate dehydrogenase E1 component subunit beta: AOB58_905.
(2) 2-(alpha-Hydroxyethyl)thiamine diphosphate + Enzyme N6-(lipoyl)lysine <=> [Dihydrolipoyllysine-residue acetyltransferase] S-acetyldihydrolipoyllysine + Thiamin diphosphate (R03270, EC 1.2.4.1). Catalysed by pyruvate dehydrogenase E1 component subunit alpha: AOB58_906; pyruvate dehydrogenase E1 component subunit beta: AOB58_905.
(3) [Dihydrolipoyllysine-residue acetyltransferase] S-acetyldihydrolipoyllysine <=> Acetyl-CoA + Enzyme N6-(dihydrolipoyl)lysine. Acetyl-CoA + Enzyme N6-(dihydrolipoyl)lysine <=> CoA + [Dihydrolipoyllysine-residue acetyltransferase] S-acetyldihydrolipoyllysine (R02569, EC 2.3.1.12). Catalysed by pyruvate dehydrogenase E2 component (dihydrolipoyllysine-residue acetyltransferase): AOB58_904.
* Alternative to steps 1-3: Pyruvate => Acetyl-CoA. Pyruvate + CoA + NAD+ <=> Acetyl-CoA + CO2 + NADH + H+ (R00209, EC 1.2.1.104). Catalysed by pyruvate dehydrogenase E1 component subunit alpha: AOB58_906; pyruvate dehydrogenase E1 component subunit beta: AOB58_905; dihydrolipoyl dehydrogenase: AOB58_424, AOB58_903; pyruvate dehydrogenase E2 component (dihydrolipoyllysine-residue acetyltransferase): AOB58_904. Alternatively: 2 Reduced ferredoxin + Acetyl-CoA + CO2 + 2 H+ <=> 2 Oxidized ferredoxin + Pyruvate + CoA (R01196, EC 1.2.7.11). Catalysed by 2-oxoglutarate/2-oxoacid ferredoxin oxidoreductase subunit alpha: AOB58_652; 2-oxoglutarate/2-oxoacid ferredoxin oxidoreductase subunit beta: AOB58_651.
(4) Enzyme N6-(dihydrolipoyl)lysine <=> Enzyme N6-(lipoyl)lysine. Reaction R07618 (AOB58_424, AOB58_903), as in step 6 of module M00009.

Further reactions:
* Oxaloacetate => Phosphoenolpyruvate. ATP + Oxaloacetate <=> ADP + Phosphoenolpyruvate + CO2 (R00341, EC 4.1.1.49). Catalysed by phosphoenolpyruvate carboxykinase (ATP): AOB58_161.
* Pyruvate => Oxaloacetate. ATP + Pyruvate + HCO3- <=> ADP + Orthophosphate + Oxaloacetate (R00344, EC 6.4.1.1). Catalysed by pyruvate carboxylase: AOB58_887.

Compounds on the reference map, across all species:
Pyruvate; Acetyl-CoA; 2-Oxoglutarate; Oxaloacetate; Succinate; Thiamin diphosphate; Phosphoenolpyruvate; Succinyl-CoA; Fumarate; (S)-Malate; Citrate; Isocitrate; cis-Aconitate; 2-(alpha-Hydroxyethyl)thiamine diphosphate; Oxalosuccinate; 3-Carboxy-1-hydroxypropyl-ThPP; Enzyme N6-(lipoyl)lysine; Enzyme N6-(dihydrolipoyl)lysine; [Dihydrolipoyllysine-residue succinyltransferase] S-succinyldihydrolipoyllysine; [Dihydrolipoyllysine-residue acetyltransferase] S-acetyldihydrolipoyllysine

Modules complete in this genome:
* Citrate cycle, first carbon oxidation, oxaloacetate => 2-oxoglutarate (M00010)
* Citrate cycle, second carbon oxidation, 2-oxoglutarate => oxaloacetate (M00011)
* Gluconeogenesis, oxaloacetate => fructose-6P (M00003)
* Citrate cycle (TCA cycle, Krebs cycle) (M00009)
* Pyruvate oxidation, pyruvate => acetyl-CoA (M00307)

Related pathways:
* Glycolysis / Gluconeogenesis; Ascorbate and aldarate metabolism; Fatty acid biosynthesis; Fatty acid degradation; Oxidative phosphorylation; Arginine biosynthesis; Alanine, aspartate and glutamate metabolism; Valine, leucine and isoleucine degradation; Tyrosine metabolism; D-Amino acid metabolism; Glyoxylate and dicarboxylate metabolism
